# Cysteine and methionine metabolism - Cavia porcellus (domestic guinea pig)
KEGG pathway cpoc00270
Organism: Cavia porcellus (domestic guinea pig) (Eukaryotes > Animals > Mammals > Rodents)
Derived from the reference map by orthology, which does not show that the pathway is active here.
Class: Metabolism > Amino acid metabolism

Cysteine and methionine are sulfur-containing amino acids. Cysteine is synthesized from serine through different pathways in different organism groups. In bacteria and plants, cysteine is converted from serine (via acetylserine) by transfer of hydrogen sulfide. In animals, methionine-derived homocysteine is used as sulfur source and its condensation product with serine (cystathionine) is converted to cysteine. Cysteine is metabolized to pyruvate in multiple routes. Methionine is an essential amino acid, which animals cannot synthesize. In bacteria and plants, methionine is synthesized from aspartate. S-Adenosylmethionine (SAM), synthesized from methionine and ATP, is a methyl group donor in many important transfer reactions including DNA methylation for regulation of gene expression. SAM may also be used to regenerate methionine in the methionine salvage pathway.

Methionine salvage pathway (module M00034, complete in this genome):
(1) L-Methionine => S-Adenosyl-L-methionine. Orthophosphate + Diphosphate + S-Adenosyl-L-methionine <=> ATP + L-Methionine + H2O (R00177, EC 2.5.1.6). Catalysed by S-adenosylmethionine synthetase: Mat2b (100733146), Mat1a (100728681), Mat2a (100729260).
(2) S-Adenosyl-L-methionine => S-Adenosylmethioninamine. S-Adenosyl-L-methionine + H+ <=> S-Adenosylmethioninamine + CO2 (R00178, EC 4.1.1.50). Catalysed by S-adenosylmethionine decarboxylase: Amd1 (100730062).
(3) S-Adenosylmethioninamine => 5'-Methylthioadenosine. S-Adenosylmethioninamine + Putrescine <=> 5'-Methylthioadenosine + Spermidine (R01920, EC 2.5.1.16). Catalysed by spermidine synthase: Srm (100725210).
(4) 5'-Methylthioadenosine => 5-Methylthio-D-ribose. Reaction R01401. No gene is listed for this step.
(5) 5-Methylthio-D-ribose => S-Methyl-5-thio-D-ribose 1-phosphate. Reaction R04143. No gene is listed for this step.
Alternative to steps 4-5: 5'-Methylthioadenosine => S-Methyl-5-thio-D-ribose 1-phosphate. 5'-Methylthioadenosine + Orthophosphate <=> Adenine + S-Methyl-5-thio-D-ribose 1-phosphate (R01402, EC 2.4.2.28). Catalysed by 5'-methylthioadenosine phosphorylase: Mtap (100729773); purine-nucleoside/S-methyl-5'-thioadenosine phosphorylase / adenosine deaminase: Lacc1 (100714334).
(6) S-Methyl-5-thio-D-ribose 1-phosphate <=> S-Methyl-5-thio-D-ribulose 1-phosphate (R04420, EC 5.3.1.23). Catalysed by methylthioribose-1-phosphate isomerase: Mri1 (100725461).
(7) S-Methyl-5-thio-D-ribulose 1-phosphate => 2,3-Diketo-5-methylthiopentyl-1-phosphate. S-Methyl-5-thio-D-ribulose 1-phosphate <=> 2,3-Diketo-5-methylthiopentyl-1-phosphate + H2O (R07392, EC 4.2.1.109). Catalysed by methylthioribulose-1-phosphate dehydratase: Apip (100732536).
(8) 2,3-Diketo-5-methylthiopentyl-1-phosphate => 2-Hydroxy-3-keto-5-methylthiopentenyl-1-phosphate. Reaction R07393. No gene is listed for this step.
(9) 2-Hydroxy-3-keto-5-methylthiopentenyl-1-phosphate => 1,2-Dihydroxy-5-(methylthio)pent-1-en-3-one. Reaction R07394. No gene is listed for this step.
Alternative to steps 8-9: 2,3-Diketo-5-methylthiopentyl-1-phosphate => 1,2-Dihydroxy-5-(methylthio)pent-1-en-3-one. 2,3-Diketo-5-methylthiopentyl-1-phosphate + H2O <=> 1,2-Dihydroxy-5-(methylthio)pent-1-en-3-one + Orthophosphate (R07395, EC 3.1.3.77). Catalysed by enolase-phosphatase E1: Enoph1 (100728925).
(10) 1,2-Dihydroxy-5-(methylthio)pent-1-en-3-one => 4-Methylthio-2-oxobutanoic acid. 1,2-Dihydroxy-5-(methylthio)pent-1-en-3-one + Oxygen <=> 4-Methylthio-2-oxobutanoic acid + Formate (R07364, EC 1.13.11.54). Catalysed by 1,2-dihydroxy-3-keto-5-methylthiopentene dioxygenase: Adi1 (100725625).
(11) 4-Methylthio-2-oxobutanoic acid => L-Methionine. 4-Methylthio-2-oxobutanoic acid + L-Glutamate <=> L-Methionine + 2-Oxoglutarate (R07396, EC 2.6.1.5). Catalysed by tyrosine aminotransferase: Tat (100727961).

Methionine degradation (module M00035, complete in this genome):
(1) L-Methionine => S-Adenosyl-L-methionine. Reaction R00177 (Mat2b, Mat1a, Mat2a), as in step 1 of module M00034.
(2) S-Adenosyl-L-methionine => S-Adenosyl-L-homocysteine. S-Adenosyl-L-methionine + DNA cytosine <=> S-Adenosyl-L-homocysteine + 5-Methylcytosine in DNA (R04858, EC 2.1.1.37). Catalysed by DNA (cytosine-5)-methyltransferase 1: Dnmt1 (100717406); DNA (cytosine-5)-methyltransferase 3: Dnmt3a (100721625); DNA (cytosine-5)-methyltransferase 3B: Dnmt3b (100731772).
(3) S-Adenosyl-L-homocysteine => L-Homocysteine. S-Adenosyl-L-homocysteine + H2O <=> Adenosine + L-Homocysteine (R00192, EC 3.13.2.1). Catalysed by adenosylhomocysteinase: Ahcyl1 (100733369), Ahcy (100723355), Ahcyl2 (100719804).
(4) L-Serine + L-Homocysteine => L-Cystathionine. L-Serine + L-Homocysteine <=> L-Cystathionine + H2O (R01290, EC 4.2.1.22). Catalysed by cystathionine beta-synthase: Cbs (100734876).

Further reactions:
L-Cystathionine => L-Homocysteine. L-Cystathionine + H2O <=> L-Homocysteine + Ammonia + Pyruvate (R01286, EC 4.4.1.13). Catalysed by kynurenine---oxoglutarate transaminase / cysteine-S-conjugate beta-lyase / glutamine---phenylpyruvate transaminase: Kyat1 (100713469), Kyat3 (100724524).
L-Homocysteine => L-Methionine. 5-Methyltetrahydrofolate + L-Homocysteine <=> Tetrahydrofolate + L-Methionine (R00946, EC 2.1.1.13). Catalysed by 5-methyltetrahydrofolate--homocysteine methyltransferase: Mtr (100714133).
L-Cystathionine <=> L-Cysteine. L-Cystathionine + H2O <=> L-Cysteine + Ammonia + 2-Oxobutanoate (R01001, EC 4.4.1.1). Catalysed by cystathionine gamma-lyase: Cth (100720299).
4-Methylthio-2-oxobutanoic acid => L-Methionine. L-Methionine + H2O + Oxygen <=> 4-Methylthio-2-oxobutanoic acid + Ammonia + Hydrogen peroxide (R00648, EC 1.4.3.2). Catalysed by L-amino-acid oxidase: 100735244, Il4i1 (100722053).
S-Adenosyl-L-methionine => S-Adenosyl-L-homocysteine. S-Adenosyl-L-methionine + Glycine <=> S-Adenosyl-L-homocysteine + Sarcosine (R00367, EC 2.1.1.20). Catalysed by glycine N-methyltransferase: Gnmt (100717389).
S-Adenosylmethioninamine => 5'-Methylthioadenosine. S-Adenosylmethioninamine + Spermidine <=> 5'-Methylthioadenosine + Spermine (R02869, EC 2.5.1.22). Catalysed by spermine synthase: Sms (100722335).
1,2-Dihydroxy-5-(methylthio)pent-1-en-3-one => 3-(Methylthio)propanoate. 1,2-Dihydroxy-5-(methylthio)pent-1-en-3-one + Oxygen <=> 3-(Methylthio)propanoate + Formate + CO (R07363, EC 1.13.11.53). Catalysed by 1,2-dihydroxy-3-keto-5-methylthiopentene dioxygenase: Adi1.
L-Homocysteine => L-Methionine. Betaine + L-Homocysteine <=> N,N-Dimethylglycine + L-Methionine (R02821, EC 2.1.1.5). Catalysed by betaine-homocysteine S-methyltransferase: Bhmt (100724631).
L-Homocysteine => L-Methionine. S-Methyl-L-methionine + L-Homocysteine <=> 2 L-Methionine (R11063, EC 2.1.1.10). Catalysed by homocysteine S-methyltransferase: Bhmt2 (100718920).
2-Oxobutanoate <=> (S)-2-Aminobutanoate. (S)-2-Aminobutanoate + 2-Oxoglutarate <=> 2-Oxobutanoate + L-Glutamate (R10991, EC 2.6.1.42). Catalysed by branched-chain amino acid aminotransferase: Bcat1 (100722166), Bcat2 (100728115).
(S)-2-Aminobutanoate => gamma-L-Glutamyl-L-2-aminobutyrate. ATP + L-Glutamate + (S)-2-Aminobutanoate <=> ADP + Orthophosphate + gamma-L-Glutamyl-L-2-aminobutyrate (R10993, EC 6.3.2.2). Catalysed by glutamate---cysteine ligase catalytic subunit: Gclc (100726181); glutamate---cysteine ligase regulatory subunit: Gclm (100725164).
gamma-L-Glutamyl-L-2-aminobutyrate => Ophthalmate. ATP + gamma-L-Glutamyl-L-2-aminobutyrate + Glycine <=> ADP + Orthophosphate + Ophthalmate (R10994, EC 6.3.2.3). Catalysed by glutathione synthase: Gss (100734620).
2-Oxobutanoate <=> (S)-2-Aminobutanoate. L-Alanine + 2-Oxobutanoate <=> Pyruvate + (S)-2-Aminobutanoate (R10992, EC 2.6.1.44). Catalysed by alanine-glyoxylate transaminase / (R)-3-amino-2-methylpropionate-pyruvate transaminase: Agxt2 (100714301).
L-Cysteine <=> Pyruvate. L-Cysteine + H2O <=> Hydrogen sulfide + Pyruvate + Ammonia (R00782, EC 4.4.1.1, 4.4.1.13). Catalysed by kynurenine---oxoglutarate transaminase / cysteine-S-conjugate beta-lyase / glutamine---phenylpyruvate transaminase: Kyat1, Kyat3; cystathionine gamma-lyase: Cth.
L-Cysteine => 3-Sulfino-L-alanine. L-Cysteine + Oxygen <=> 3-Sulfino-L-alanine (R00893, EC 1.13.11.20). Catalysed by cysteine dioxygenase: Cdo1 (100719433).
3-Sulfino-L-alanine => 3-Sulfinylpyruvate. 3-Sulfino-L-alanine + 2-Oxoglutarate <=> 3-Sulfinylpyruvate + L-Glutamate (R02619, EC 2.6.1.1). Catalysed by aspartate aminotransferase, cytoplasmic: Got1l1 (100729418), Got1 (100724256); aspartate aminotransferase, mitochondrial: Got2 (100718036).
Mercaptopyruvate => 3-Mercaptolactate. 3-Mercaptolactate + NAD+ <=> Mercaptopyruvate + NADH + H+ (R03104, EC 1.1.1.27). Catalysed by L-lactate dehydrogenase: 100713414, Ldhb (100714853), 100713875, Ldhal6b (100715311).
Mercaptopyruvate => Pyruvate. Mercaptopyruvate + Thioredoxin <=> Hydrogen sulfide + Pyruvate + Thioredoxin disulfide (R03105, EC 2.8.1.2). Catalysed by thiosulfate/3-mercaptopyruvate sulfurtransferase: Mpst (100729817), Tst (100720246).
L-Cysteine <=> Mercaptopyruvate. L-Cysteine + 2-Oxoglutarate <=> Mercaptopyruvate + Glutamate (R00896, EC 2.6.1.1). Catalysed by aspartate aminotransferase, cytoplasmic: Got1l1, Got1; aspartate aminotransferase, mitochondrial: Got2.
L-Cysteate <=> 3-Sulfopyruvate. L-Cysteate + 2-Oxoglutarate <=> 3-Sulfopyruvate + L-Glutamate (R02433, EC 2.6.1.1). Catalysed by aspartate aminotransferase, cytoplasmic: Got1l1, Got1; aspartate aminotransferase, mitochondrial: Got2.
L-Cystine => Thiocysteine. L-Cystine + H2O <=> Pyruvate + Ammonia + Thiocysteine (R02408, EC 4.4.1.1, 4.4.1.13). Catalysed by kynurenine---oxoglutarate transaminase / cysteine-S-conjugate beta-lyase / glutamine---phenylpyruvate transaminase: Kyat1, Kyat3; cystathionine gamma-lyase: Cth.
L-Serine => Dehydroalanine. L-Serine <=> Dehydroalanine + H2O (R00590, EC 4.3.1.17). Catalysed by L-serine/L-threonine ammonia-lyase: Sds (100718435), Sdsl (100718716).
O-Phospho-L-serine <=> 3-Phosphonooxypyruvate. O-Phospho-L-serine + 2-Oxoglutarate <=> 3-Phosphonooxypyruvate + L-Glutamate (R04173, EC 2.6.1.52). Catalysed by phosphoserine aminotransferase: Psat1 (100731576).
3-Phosphonooxypyruvate <=> 3-Phospho-D-glycerate. 3-Phospho-D-glycerate + NAD+ <=> 3-Phosphonooxypyruvate + NADH + H+ (R01513, EC 1.1.1.95). Catalysed by D-3-phosphoglycerate dehydrogenase / 2-oxoglutarate reductase: Phgdh (100726801).
(2R)-3-Sulfolactate <=> 3-Sulfopyruvate. (2R)-3-Sulfolactate + NAD+ <=> 3-Sulfopyruvate + NADH + H+ (R07136, EC 1.1.1.37). Catalysed by malate dehydrogenase: Mdh1 (100734239); malate dehydrogenase: Mdh2 (100723643).

Compounds on the reference map, across all species:
S-Adenosyl-L-methionine; S-Adenosyl-L-homocysteine; Pyruvate; L-Alanine; L-Aspartate; Glutathione; Sulfate; L-Serine; L-Methionine; Sulfite; L-Cysteine; 2-Oxobutanoate; L-Homocysteine; 5'-Methylthioadenosine; 3-Phospho-D-glycerate; L-Homoserine; Hydrogen sulfide; Methanethiol; L-Aspartate 4-semialdehyde; L-Cystine; L-Cysteate; 3-Sulfino-L-alanine; D-Cysteine; Mercaptopyruvate; O-Acetyl-L-serine; O-Phospho-L-serine; O-Acetyl-L-homoserine; O-Phospho-L-homoserine; O-Succinyl-L-homoserine; S-Adenosylmethioninamine; 4-Methylthio-2-oxobutanoic acid; 1-Aminocyclopropane-1-carboxylate; L-Homocystine; Thiocysteine; Dehydroalanine; L-Cystathionine; (S)-2-Aminobutanoate; L-Methionine S-oxide; 4-Phospho-L-aspartate; 5-Methylthio-D-ribose; N-Formylmethionine; 3-Phosphonooxypyruvate; S-Inosyl-L-homocysteine; S-Ribosyl-L-homocysteine; S-Methyl-5-thio-D-ribose 1-phosphate; S-Methyl-5-thio-D-ribulose 1-phosphate; Nicotianamine; Aminoacyl-L-methionine; S-Glutathionyl-L-cysteine; 3-Sulfinylpyruvate; 3-Sulfopyruvate; 3-Mercaptolactate; S-Sulfo-L-cysteine; Ethylene; 3-(Methylthio)propanoate; Sulfur dioxide; 1-Deoxy-D-xylulose 5-phosphate; HSO3-; (S)-3-Sulfolactate; (2R)-3-Sulfolactate; 1,2-Dihydroxy-5-(methylthio)pent-1-en-3-one; 2,3-Diketo-5-methylthiopentyl-1-phosphate; 2-Hydroxy-3-keto-5-methylthiopentenyl-1-phosphate; N-Acyl-L-homoserine lactone; 5'-S-Methyl-5'-thioinosine; gamma-L-Glutamyl-L-2-aminobutyrate; Ophthalmate; S-Methyl-1-thio-D-xylulose 5-phosphate

Modules complete in this genome:
Methionine degradation (M00035)
Methionine salvage pathway (M00034)
Cysteine biosynthesis, homocysteine + serine => cysteine (M00338)

Related pathways:
Glycolysis / Gluconeogenesis; Alanine, aspartate and glutamate metabolism; Glycine, serine and threonine metabolism; Valine, leucine and isoleucine biosynthesis; Taurine and hypotaurine metabolism; Glutathione metabolism; Pyruvate metabolism; Propanoate metabolism; Pantothenate and CoA biosynthesis; Terpenoid backbone biosynthesis; Sulfur metabolism
